A KEGG organism pathway
Organism: Peptoniphilus sp. ING2-D1G (Prokaryotes > Bacteria > other Bacillota > Peptoniphilus)
Projected from a reference pathway through KEGG orthologs, so not all of it need apply to this organism.

Interactions and regulation (reference wiring, genes placed by orthology):
beta-Lactam antibiotics inhibits ING2D1G_0282 [mrcA].
beta-Lactam antibiotics indirectly activates oppB group (oppB, dppC, oppD, ING2D1G_0454 [oppA], ING2D1G_0458 [oppF]).

Genes:
ING2D1G_0454: Oligopeptide transport system permease protein OppA [K15580]
oppB (ING2D1G_0455): Oligopeptide transport system permease protein OppB [K15581]
dppC (ING2D1G_0456): Dipeptide transport system permease protein DppC [K15582]
oppD (ING2D1G_0457): Oligopeptide transport ATP-binding protein OppD [K15583]
ING2D1G_0458: oligopeptide ABC transporter ATP-binding protein OppF [K10823]
ING2D1G_0282: penicillin-binding protein 1A (PBP1a) [K05366; EC 2.4.99.28, 3.4.16.4]

This pathway is beta-Lactam resistance - Peptoniphilus sp. ING2-D1G.
KEGG pathway ped01501
Class: Human Diseases > Drug resistance: antimicrobial
